L-cysteine biosynthesis in Fusarium longipes

Class: Amino-acid biosynthesis. Proteins placed by automatic annotation (unreviewed entries).

Sub-pathway: L-cysteine from L-homocysteine and L-serine
Step 1 of 2: cystathionine beta-synthase (EC 4.2.1.22). Genes: FLONG3_8116 (A0A395S8P2)
  L-homocysteine + L-serine = L,L-cystathionine + H2O [RHEA:10112]
